Pathway: Carbapenem biosynthesis - Methylocaldum marinum
KEGG pathway mmai00332
Organism: Methylocaldum marinum (Prokaryotes > Bacteria > other Gammaproteobacteria > Methylocaldum)
Derived from the reference map by orthology, which does not show that the pathway is active here.
Class: Metabolism > Biosynthesis of other secondary metabolites

[Reactions]
L-Glutamate => L-Glutamyl 5-phosphate. ATP + L-Glutamate <=> ADP + L-Glutamyl 5-phosphate (R00239, EC 2.7.2.11). Catalysed by glutamate 5-kinase: sS8_3406.
L-Glutamyl 5-phosphate => L-Glutamate 5-semialdehyde. L-Glutamate 5-semialdehyde + Orthophosphate + NADP+ <=> L-Glutamyl 5-phosphate + NADPH + H+ (R03313, EC 1.2.1.41). Catalysed by glutamate-5-semialdehyde dehydrogenase: sS8_5187.
